Organism: Fukomys damarensis. Proteins placed by automatic annotation (unreviewed entries).

Member: alpha-1,3-mannosyl-glycoprotein 2-beta-N-acetylglucosaminyltransferase (EC 2.4.1.101). Genes: H920_17801 (A0A091DDC4)
  N(4)-(alpha-D-Man-(1->3)-[alpha-D-Man-(1->3)-[alpha-D-Man-(1->6)]-alpha-D-Man-(1->6)]-beta-D-Man-(1->4)-beta-D-GlcNAc-(1->4)-beta-D-GlcNAc)-L-asparaginyl-[protein] (N-glucan mannose isomer 5A1,2) + UDP-N-acetyl-alpha-D-glucosamine = N(4)-{beta-D-GlcNAc-(1->2)-alpha-D-Man-(1->3)-[alpha-D-Man-(1->3)-[alpha-D-Man-(1->6)]-alpha-D-Man-(1->6)]-beta-D-Man-(1->4)-beta-D-GlcNAc-(1->4)-beta-D-GlcNAc}-L-asparaginyl-[protein] + UDP + H(+) [RHEA:11456]
Member: alpha-1,6-mannosyl-glycoprotein 2-beta-N-acetylglucosaminyltransferase (EC 2.4.1.143). Genes: H920_08895 (A0A091DHK9)
  an N(4)-{beta-D-GlcNAc-(1->2)-alpha-D-Man-(1->3)-[alpha-D-Man-(1->6)]-beta-D-Man-(1->4)-beta-D-GlcNAc-(1->4)-beta-D-GlcNAc}-L-asparaginyl-[protein] + UDP-N-acetyl-alpha-D-glucosamine = N(4)-{beta-D-GlcNAc-(1->2)-alpha-D-Man-(1->3)-[beta-D-GlcNAc-(1->2)-alpha-D-Man-(1->6)]-beta-D-Man-(1->4)-beta-D-GlcNAc-(1->4)-beta-D-GlcNAc}-L-asparaginyl-[protein] + UDP + H(+) [RHEA:12941]
Member: glycoprotein 6-alpha-L-fucosyltransferase (EC 2.4.1.68). Genes: H920_14511 (A0A091CWL2)
  N(4)-{beta-D-GlcNAc-(1->2)-alpha-D-Man-(1->3)-[beta-D-GlcNAc-(1->2)-alpha-D-Man-(1->6)]-beta-D-Man-(1->4)-beta-D-GlcNAc-(1->4)-beta-D-GlcNAc}-L-asparaginyl-[protein] + GDP-beta-L-fucose = an N(4)-{beta-D-GlcNAc-(1->2)-alpha-D-Man-(1->3)-[beta-D-GlcNAc-(1->2)-alpha-D-Man-(1->6)]-beta-D-Man-(1->4)-beta-D-GlcNAc-(1->4)-[alpha-L-Fuc-(1->6)]-beta-D-GlcNAc}-L-asparaginyl-[protein] + GDP + H(+) [RHEA:12985]
Member: UDP-N-acetylglucosamine--dolichyl-phosphate N-acetylglucosaminephosphotransferase (EC 2.7.8.15). Genes: H920_07491 (A0A091E7D7)
  a di-trans,poly-cis-dolichyl phosphate + UDP-N-acetyl-alpha-D-glucosamine = an N-acetyl-alpha-D-glucosaminyl-diphospho-di-trans,poly-cis-dolichol + UMP [RHEA:13289]
Member: dolichyldiphosphatase (EC 3.6.1.43). Genes: H920_06668 (A0A091DLE2)
  a di-trans,poly-cis-dolichyl diphosphate + H2O = a di-trans,poly-cis-dolichyl phosphate + phosphate + H(+) [RHEA:14385]
Member: xylosylprotein 4-beta-galactosyltransferase (EC 2.4.1.133). Genes: H920_04396 (A0A091DUV7)
  3-O-(beta-D-xylosyl)-L-seryl-[protein] + UDP-alpha-D-galactose = 3-O-(beta-D-galactosyl-(1->4)-beta-D-xylosyl)-L-seryl-[protein] + UDP + H(+) [RHEA:15297]
Member: N-acetylgalactosaminide beta-1,3-galactosyltransferase (EC 2.4.1.122). Genes: H920_08650 (A0A091DFV4)
  an N-acetyl-alpha-D-galactosaminyl derivative + UDP-alpha-D-galactose = a beta-D-galactosyl-(1->3)-N-acetyl-alpha-D-galactosaminyl derivative + UDP + H(+) [RHEA:15621]
  a 3-O-[N-acetyl-alpha-D-galactosaminyl]-L-threonyl-[protein] + UDP-alpha-D-galactose = a 3-O-[beta-D-galactosyl-(1->3)-N-acetyl-alpha-D-galactosaminyl]-L-threonyl-[protein] + UDP + H(+) [RHEA:56196]
  a 3-O-[N-acetyl-alpha-D-galactosaminyl]-L-seryl-[protein] + UDP-alpha-D-galactose = a 3-O-[beta-D-galactosyl-(1->3)-N-acetyl-alpha-D-galactosaminyl]-L-seryl-[protein] + UDP + H(+) [RHEA:56200]
Member: alpha-1,6-mannosyl-glycoprotein 6-beta-N-acetylglucosaminyltransferase (EC 2.4.1.155). Genes: H920_15880 (A0A091DJ02), H920_02880 (A0A091EJH1)
  N(4)-{beta-D-GlcNAc-(1->2)-[beta-D-GlcNAc-(1->4)]-alpha-D-Man-(1->3)-[beta-D-GlcNAc-(1->2)-alpha-D-Man-(1->6)]-beta-D-Man-(1->4)-beta-D-GlcNAc-(1->4)-beta-D-GlcNAc}-L-asparaginyl-[protein] + UDP-N-acetyl-alpha-D-glucosamine = N(4)-{beta-D-GlcNAc-(1->2)-[beta-D-GlcNAc-(1->4)]-alpha-D-Man-(1->3)-[beta-D-GlcNAc-(1->2)-[beta-D-GlcNAc-(1->6)]-alpha-D-Man-(1->6)]-beta-D-Man-(1->4)-beta-D-GlcNAc-(1->4)-beta-D-GlcNAc}-L-asparaginyl-[protein] + UDP + H(+) [RHEA:16921]
Member: N-acetyllactosamine synthase (EC 2.4.1.90). Genes: H920_07838 (A0A091DKF6), H920_03195 (A0A091DW69), H920_00936 (A0A091E096)
  N-acetyl-D-glucosamine + UDP-alpha-D-galactose = beta-D-galactosyl-(1->4)-N-acetyl-D-glucosamine + UDP + H(+) [RHEA:17745]
Member: N-acetyllactosamine synthase (EC 2.4.1.90); neolactotriaosylceramide beta-1,4-galactosyltransferase (EC 2.4.1.275); beta-N-acetylglucosaminylglycopeptide beta-1,4-galactosyltransferase (EC 2.4.1.38). Genes: H920_20459 (A0A091CI90)
  N-acetyl-D-glucosamine + UDP-alpha-D-galactose = beta-D-galactosyl-(1->4)-N-acetyl-D-glucosamine + UDP + H(+) [RHEA:17745]
  a beta-D-GlcNAc-(1->3)-beta-D-Gal-(1->4)-beta-D-Glc-(1<->1)-Cer(d18:1(4E)) + UDP-alpha-D-galactose = a neolactoside nLc4Cer(d18:1(4E)) + UDP + H(+) [RHEA:31499]
  an N-acetyl-beta-D-glucosaminyl derivative + UDP-alpha-D-galactose = a beta-D-galactosyl-(1->4)-N-acetyl-beta-D-glucosaminyl derivative + UDP + H(+) [RHEA:22932]
  a neolactoside IV(3)-beta-GlcNAc-nLc4Cer + UDP-alpha-D-galactose = a neolactoside nLc6Cer + UDP + H(+) [RHEA:62548]
  a beta-D-glucosylceramide + UDP-alpha-D-galactose = a beta-D-galactosyl-(1->4)-beta-D-glucosyl-(1<->1)-ceramide + UDP + H(+) [RHEA:62552]
Member: N-acetylglucosaminyl-proteoglycan 4-beta-glucuronosyltransferase (EC 2.4.1.225). Genes: H920_03338 (A0A091DXP6)
  3-O-{alpha-D-GlcNAc-[(1->4)-beta-D-GlcA-(1->4)-alpha-D-GlcNAc](n)-(1->4)-beta-D-GlcA-(1->3)-beta-D-Gal-(1->3)-beta-D-Gal-(1->4)-beta-D-Xyl}-L-seryl-[protein] + UDP-alpha-D-glucuronate = 3-O-{[(1->4)-beta-D-GlcA-(1->4)-alpha-D-GlcNAc](n+1)-(1->4)-beta-D-GlcA-(1->3)-beta-D-Gal-(1->3)-beta-D-Gal-(1->4)-beta-D-Xyl}-L-seryl-[protein] + UDP + H(+) [RHEA:20908]
Member: dolichyl-phosphate beta-D-mannosyltransferase (EC 2.4.1.83). Genes: H920_02726 (A0A091DUS0), H920_10860 (A0A091DY67)
  a di-trans,poly-cis-dolichyl phosphate + GDP-alpha-D-mannose = a di-trans,poly-cis-dolichyl beta-D-mannosyl phosphate + GDP [RHEA:21184]
Member: dolichyl-diphosphooligosaccharide--protein glycotransferase (EC 2.4.99.18). Genes: H920_11311 (A0A091D9Z0), H920_07217 (A0A091DJW9)
  a di-trans,poly-cis-dolichyl diphosphooligosaccharide + L-asparaginyl-[protein] = N(4)-(oligosaccharide-(1->4)-N-acetyl-beta-D-glucosaminyl-(1->4)-N-acetyl-beta-D-glucosaminyl)-L-asparaginyl-[protein] + a di-trans,poly-cis-dolichyl diphosphate + H(+) [RHEA:22980]
Member: galactosylgalactosylxylosylprotein 3-beta-glucuronosyltransferase (EC 2.4.1.135). Genes: H920_09049 (A0A091DED6), H920_07585 (A0A091DL39), H920_01295 (A0A091E3N4)
  3-O-(beta-D-galactosyl-(1->3)-beta-D-galactosyl-(1->4)-beta-D-xylosyl)-L-seryl-[protein] + UDP-alpha-D-glucuronate = 3-O-(beta-D-GlcA-(1->3)-beta-D-Gal-(1->3)-beta-D-Gal-(1->4)-beta-D-Xyl)-L-seryl-[protein] + UDP + H(+) [RHEA:24168]
Member. Genes: H920_18353 (A0A091DBS5)
  K(+)(in) = K(+)(out) [RHEA:29463]
Member: GDP-Man:Man3GlcNAc2-PP-dolichol alpha-1,2-mannosyltransferase (EC 2.4.1.131). Genes: H920_10540 (A0A091D7G3)
  an alpha-D-Man-(1->3)-[alpha-D-Man-(1->6)]-beta-D-Man-(1->4)-beta-D-GlcNAc-(1->4)-alpha-D-GlcNAc-diphospho-di-trans,poly-cis-dolichol + 2 GDP-alpha-D-mannose = an alpha-D-Man-(1->2)-alpha-D-Man-(1->2)-alpha-D-Man-(1->3)-[alpha-D-Man-(1->6)]-beta-D-Man-(1->4)-beta-D-GlcNAc-(1->4)-alpha-D-GlcNAc-diphospho-di-trans,poly-cis-dolichol + 2 GDP + 2 H(+) [RHEA:29523]
Member: dolichyl-P-Man:Man5GlcNAc2-PP-dolichol alpha-1,3-mannosyltransferase (EC 2.4.1.258). Genes: H920_05398 (A0A091DSJ7)
  an alpha-D-Man-(1->2)-alpha-D-Man-(1->2)-alpha-D-Man-(1->3)-[alpha-D-Man-(1->6)]-beta-D-Man-(1->4)-beta-D-GlcNAc-(1->4)-alpha-D-GlcNAc-diphospho-di-trans,poly-cis-dolichol + a di-trans,poly-cis-dolichyl beta-D-mannosyl phosphate = an alpha-D-Man-(1->2)-alpha-D-Man-(1->2)-alpha-D-Man-(1->3)-[alpha-D-Man-(1->3)-alpha-D-Man-(1->6)]-beta-D-Man-(1->4)-beta-D-GlcNAc-(1->4)-alpha-D-GlcNAc-diphospho-di-trans,poly-cis-dolichol + a di-trans,poly-cis-dolichyl phosphate + H(+) [RHEA:29527]
Member: dolichyl-P-Glc:Man9GlcNAc2-PP-dolichol alpha-1,3-glucosyltransferase (EC 2.4.1.267). Genes: H920_15349 (A0A091CUI5), H920_15350 (A0A091CZ75)
  an alpha-D-Man-(1->2)-alpha-D-Man-(1->2)-alpha-D-Man-(1->3)-[alpha-D-Man-(1->2)-alpha-D-Man-(1->3)-[alpha-D-Man-(1->2)-alpha-D-Man-(1->6)]-alpha-D-Man-(1->6)]-beta-D-Man-(1->4)-beta-D-GlcNAc-(1->4)-alpha-D-GlcNAc-diphospho-di-trans,poly-cis-dolichol + a di-trans,poly-cis-dolichyl beta-D-glucosyl phosphate = an alpha-D-Glc-(1->3)-alpha-D-Man-(1->2)-alpha-D-Man-(1->2)-alpha-D-Man-(1->3)-[alpha-D-Man-(1->2)-alpha-D-Man-(1->3)-[alpha-D-Man-(1->2)-alpha-D-Man-(1->6)]-alpha-D-Man-(1->6)]-beta-D-Man-(1->4)-beta-D-GlcNAc-(1->4)-alpha-D-GlcNAc-diphospho-di-trans,poly-cis-dolichol + a di-trans,poly-cis-dolichyl phosphate + H(+) [RHEA:30635]
Member: glucosylceramide beta-1,4-galactosyltransferase (EC 2.4.1.274). Genes: H920_02740 (A0A091DZI8), H920_03436 (A0A091EI65)
  a beta-D-glucosyl-(1<->1')-N-acylsphing-4-enine + UDP-alpha-D-galactose = a beta-D-Gal-(1->4)-beta-D-Glc-(1<->1)-Cer(d18:1(4E)) + UDP + H(+) [RHEA:31495]
Member: protein O-mannose beta-1,4-N-acetylglucosaminyltransferase (EC 2.4.1.312). Genes: H920_05477 (A0A091DMD5)
  3-O-(alpha-D-mannosyl)-L-threonyl-[protein] + UDP-N-acetyl-alpha-D-glucosamine = 3-O-(N-acetyl-beta-D-glucosaminyl-(1->4)-alpha-D-mannosyl)-L-threonyl-[protein] + UDP + H(+) [RHEA:37663]
Member. Genes: H920_10233 (A0A091DBC0)
  3-O-[beta-D-Xyl-(1->4)-Rib-ol-P-Rib-ol-P-3-beta-D-GalNAc-(1->3)-beta-D-GlcNAc-(1->4)-(O-6-P-alpha-D-Man)]-Thr-[protein] + UDP-alpha-D-glucuronate = 3-O-[beta-D-GlcA-(1->3)-beta-D-Xyl-(1->4)-Rib-ol-P-Rib-ol-P-3-beta-D-GalNAc-(1->3)-beta-D-GlcNAc-(1->4)-(O-6-P-alpha-D-Man)]-Thr-[protein] + UDP + H(+) [RHEA:46860]
Member. Genes: H920_12396 (A0A091D2D5)
  a ganglioside GM1 + GDP-beta-L-fucose = a ganglioside Fuc-GM1 + GDP + H(+) [RHEA:48292]
Member: type 2 galactoside alpha-(1,2)-fucosyltransferase (EC 2.4.1.344); type 1 galactoside alpha-(1,2)-fucosyltransferase (EC 2.4.1.69). Genes: H920_12394 (A0A091D5D4)
  a ganglioside GM1 + GDP-beta-L-fucose = a ganglioside Fuc-GM1 + GDP + H(+) [RHEA:48292]
  a beta-D-galactosyl-(1->4)-N-acetyl-beta-D-glucosaminyl derivative + GDP-beta-L-fucose = an alpha-L-Fuc-(1->2)-beta-D-Gal-(1->4)-beta-D-GlcNAc derivative + GDP + H(+) [RHEA:50668]
  a ganglioside GA1 + GDP-beta-L-fucose = a ganglioside Fuc-GA1 + GDP + H(+) [RHEA:48320]
  a beta-D-Gal-(1->3)-beta-D-GlcNAc-(1->3)-beta-D-Gal-(1->4)-beta-D-Glc-(1<->1')-Cer(d18:1(4E)) + GDP-beta-L-fucose = alpha-L-fucosyl-(1->2)- beta-D-galactosyl-(1->3)-N-acetyl-beta-D-glucosaminyl-(1->3)-beta-D-galactosyl-(1->4)-beta-D-glucosyl-(1<->1')-N-acylsphing-4-enine + GDP + H(+) [RHEA:32175]
  beta-D-galactosyl-(1->3)-N-acetyl-D-galactosamine + GDP-beta-L-fucose = alpha-L-fucosyl-(1->2)-beta-D-galactosyl-(1->3)-N-acetyl-D-galactosamine + GDP + H(+) [RHEA:62964]
  a neolactoside nLc4Cer(d18:1(4E)) + GDP-beta-L-fucose = a neolactoside IV(2)-alpha-Fuc-nLc4Cer(d18:1(4E)) + GDP + H(+) [RHEA:48304]
Member: protein O-GlcNAc transferase (EC 2.4.1.255). Genes: H920_16628 (A0A091CU48)
  L-threonyl-[protein] + UDP-N-acetyl-alpha-D-glucosamine = 3-O-(N-acetyl-beta-D-glucosaminyl)-L-threonyl-[protein] + UDP + H(+) [RHEA:48908]
  L-seryl-[protein] + UDP-N-acetyl-alpha-D-glucosamine = 3-O-(N-acetyl-beta-D-glucosaminyl)-L-seryl-[protein] + UDP + H(+) [RHEA:48904]
Member: polypeptide N-acetylgalactosaminyltransferase (EC 2.4.1.41). Genes: H920_19542 (A0A091CKA3), H920_18804 (A0A091CR41), H920_16108 (A0A091CV54), H920_16151 (A0A091CX40), H920_11966 (A0A091D664), H920_10965 (A0A091D971), H920_19069 (A0A091D9N2), H920_14336 (A0A091DN65), H920_04343 (A0A091DQ32), H920_07167 (A0A091E8D8)
  L-threonyl-[protein] + UDP-N-acetyl-alpha-D-galactosamine = a 3-O-[N-acetyl-alpha-D-galactosaminyl]-L-threonyl-[protein] + UDP + H(+) [RHEA:52424]
  L-seryl-[protein] + UDP-N-acetyl-alpha-D-galactosamine = a 3-O-[N-acetyl-alpha-D-galactosaminyl]-L-seryl-[protein] + UDP + H(+) [RHEA:23956]
Member: ditrans,polycis-polyprenyl diphosphate synthase [(2E,6E)-farnesyl diphosphate specific] (EC 2.5.1.87). Genes: H920_14160 (A0A091CXD4)
  n isopentenyl diphosphate + (2E,6E)-farnesyl diphosphate = a di-trans,poly-cis-polyprenyl diphosphate + n diphosphate [RHEA:53008]
Member: dolichyl-phosphate-mannose--protein mannosyltransferase (EC 2.4.1.109). Genes: H920_06691 (A0A091DNS0)
  a di-trans,poly-cis-dolichyl beta-D-mannosyl phosphate + L-threonyl-[protein] = 3-O-(alpha-D-mannosyl)-L-threonyl-[protein] + a di-trans,poly-cis-dolichyl phosphate + H(+) [RHEA:53396]
  a di-trans,poly-cis-dolichyl beta-D-mannosyl phosphate + L-seryl-[protein] = 3-O-(alpha-D-mannosyl)-L-seryl-[protein] + a di-trans,poly-cis-dolichyl phosphate + H(+) [RHEA:17377]
Member: D-ribitol-5-phosphate cytidylyltransferase (EC 2.7.7.40). Genes: H920_13494 (A0A091DQL7)
  D-ribulose 5-phosphate + CTP + H(+) = CDP-D-ribulose + diphosphate [RHEA:53612]
  D-ribitol 5-phosphate + CTP + H(+) = CDP-L-ribitol + diphosphate [RHEA:12456]
  D-ribose 5-phosphate + CTP + H(+) = CDP-D-ribose + diphosphate [RHEA:53872]
Member. Genes: H920_17678 (A0A091CTJ5)
  3-O-(alpha-D-mannosyl)-L-threonyl-[protein] + UDP-N-acetyl-alpha-D-glucosamine = 3-O-(N-acetyl-beta-D-glucosaminyl-(1->2)-alpha-D-mannosyl)-L-threonyl-[protein] + UDP + H(+) [RHEA:54128]
Member. Genes: H920_17109 (A0A091CU14)
  an N-acetyl-alpha-neuraminyl-(2->3)-beta-D-galactosyl-(1->4)-N-acetyl-beta-D-glucosaminyl derivative + GDP-beta-L-fucose = an alpha-Neu5Ac-(2->3)-beta-D-Gal-(1->4)-[alpha-L-Fuc-(1->3)]-beta-D-GlcNAc derivative + GDP + H(+) [RHEA:56076]
Member: 4-galactosyl-N-acetylglucosaminide 3-alpha-L-fucosyltransferase (EC 2.4.1.152). Genes: H920_14777 (A0A091D0X2)
  an N-acetyl-alpha-neuraminyl-(2->3)-beta-D-galactosyl-(1->4)-N-acetyl-beta-D-glucosaminyl derivative + GDP-beta-L-fucose = an alpha-Neu5Ac-(2->3)-beta-D-Gal-(1->4)-[alpha-L-Fuc-(1->3)]-beta-D-GlcNAc derivative + GDP + H(+) [RHEA:56076]
  a beta-D-galactosyl-(1->4)-N-acetyl-beta-D-glucosaminyl derivative + GDP-beta-L-fucose = a beta-D-galactosyl-(1->4)-[alpha-L-fucosyl-(1->3)]-N-acetyl-beta-D-glucosaminyl derivative + GDP + H(+) [RHEA:14257]
  a neolactoside nLc4Cer + GDP-beta-L-fucose = a neolactoside III(3)-alpha-Fuc-nLc4Cer + GDP + H(+) [RHEA:48376]
  an alpha-Neu5Ac-(2->3)-beta-D-Gal-(1->4)-beta-D-GlcNAc-(1->3)-beta-D-Gal-(1->4)-beta-D-GlcNAc derivative + GDP-beta-L-fucose = an alpha-Neu5Ac-(2->3)-beta-D-Gal-(1->4)-beta-D-GlcNAc-(1->3)-beta-D-Gal-(1->4)-[alpha-L-Fuc-(1->3)]-beta-D-GlcNAc derivative + GDP + H(+) [RHEA:68044]
  beta-D-Gal-(1->4)-beta-D-GlcNAc-(1->3)-beta-D-Gal-(1->4)-D-Glc + GDP-beta-L-fucose = beta-D-Gal-(1->4)-[alpha-L-Fuc-(1->3)]-beta-D-GlcNAc-(1->3)-beta-D-Gal-(1->4)-D-Glc + GDP + H(+) [RHEA:77187]
  an alpha-L-Fuc-(1->2)-beta-D-Gal-(1->4)-beta-D-GlcNAc derivative + GDP-beta-L-fucose = an alpha-L-Fuc-(1->2)-beta-D-Gal-(1->4)-[alpha-L-Fuc-(1->3)]-beta-D-GlcNAc derivative + GDP + H(+) [RHEA:77191]
  alpha-N-glycoloylneuraminosyl-(2->3)-beta-D-galactosyl-(1->4)-N-acetyl-beta-D-glucosaminyl-(1->3)-beta-D-galactosyl-(1->4)-N-acetyl-beta-D-glucosaminyl-(1->3)-beta-D-galactosyl-(1->4)-beta-D-glucosyl-(1<->1')-ceramide + GDP-beta-L-fucose = alpha-N-glycoloylneuraminosyl-(2->3)-beta-D-galactosyl-(1->4)-N-acetyl-beta-D-glucosaminyl-(1->3)-beta-D-galactosyl-(1->4)-[alpha-L-fucosyl-(1->3)]-N-acetyl-beta-D-glucosaminyl-(1->3)-beta-D-galactosyl-(1->4)-beta-D-glucosyl-(1<->1')-ceramide + GDP + H(+) [RHEA:48388]
  alpha-D-galactosyl-(1->3)-beta-D-galactosyl-(1->4)-N-acetyl-beta-D-glucosaminyl-(1->3)-beta-D-galactosyl-(1->4)-beta-D-glucosyl-(1<->1')-ceramide + GDP-beta-L-fucose = a neolactoside IV(3)-alpha-Gal,III(3)-alpha-Fuc-nLc4Cer + GDP + H(+) [RHEA:48380]
Member: 4-galactosyl-N-acetylglucosaminide 3-alpha-L-fucosyltransferase (EC 2.4.1.152); 3-galactosyl-N-acetylglucosaminide 4-alpha-L-fucosyltransferase (EC 2.4.1.65). Genes: H920_09749 (A0A091DCL4)
  an N-acetyl-alpha-neuraminyl-(2->3)-beta-D-galactosyl-(1->4)-N-acetyl-beta-D-glucosaminyl derivative + GDP-beta-L-fucose = an alpha-Neu5Ac-(2->3)-beta-D-Gal-(1->4)-[alpha-L-Fuc-(1->3)]-beta-D-GlcNAc derivative + GDP + H(+) [RHEA:56076]
  a beta-D-galactosyl-(1->4)-N-acetyl-beta-D-glucosaminyl derivative + GDP-beta-L-fucose = a beta-D-galactosyl-(1->4)-[alpha-L-fucosyl-(1->3)]-N-acetyl-beta-D-glucosaminyl derivative + GDP + H(+) [RHEA:14257]
  an alpha-Neu5Ac-(2->3)-beta-D-Gal-(1->4)-beta-D-GlcNAc-(1->3)-beta-D-Gal-(1->4)-[alpha-L-Fuc-(1->3)]-beta-D-GlcNAc derivative + GDP-beta-L-fucose = an alpha-Neu5Ac-(2->3)-beta-D-Gal-(1->4)-[alpha-L-Fuc-(1->3)]-beta-D-GlcNAc-(1->3)-beta-D-Gal-(1->4)-[alpha-L-Fuc-(1->3)]-beta-D-GlcNAc derivative + GDP + H(+) [RHEA:52864]
  beta-D-galactosyl-(1->4)-N-acetyl-D-glucosamine + GDP-beta-L-fucose = beta-D-galactosyl-(1->4)-[alpha-L-fucosyl-(1->3)]-N-acetyl-D-glucosamine + GDP + H(+) [RHEA:62824]
  a neolactoside nLc4Cer + GDP-beta-L-fucose = a neolactoside III(3)-alpha-Fuc-nLc4Cer + GDP + H(+) [RHEA:48376]
  a beta-D-galactosyl-(1->3)-N-acetyl-beta-D-glucosaminyl derivative + GDP-beta-L-fucose = a beta-D-galactosyl-(1->3)-[alpha-L-fucosyl-(1->4)]-N-acetyl-beta-D-glucosaminyl derivative + GDP + H(+) [RHEA:23628]
  an alpha-Neu5Ac-(2->3)-beta-D-Gal-(1->3)-D-GlcNAc derivative + GDP-beta-L-fucose = an alpha-Neu5Ac-(2->3)-beta-D-Gal-(1->3)-[alpha-L-Fuc-(1->4)]-beta-D-GlcNAc derivative + GDP + H(+) [RHEA:62904]
  a neolactoside nLc6Cer + GDP-beta-L-fucose = beta-D-galactosyl-(1->4)-N-acetyl-beta-D-glucosaminyl-(1->3)-beta-D-galactosyl-(1->4)-[alpha-L-fucosyl-(1->3)]-N-acetyl-beta-D-glucosaminyl-(1->3)-beta-D-galactosyl-(1->4)-beta-D-glucosyl-(1<->1')-ceramide + GDP + H(+) [RHEA:48364]
  alpha-L-Fuc-(1->2)-beta-D-Gal-(1->4)-D-GlcNAc + GDP-beta-L-fucose = alpha-L-Fuc-(1->2)-beta-D-Gal-(1->4)-[alpha-L-Fuc-(1->3)]-D-GlcNAc + GDP + H(+) [RHEA:62900]
  N-acetyl-alpha-neuraminosyl-(2->3)-beta-D-galactosyl-(1->4)-N-acetyl-beta-D-glucosamine + GDP-beta-L-fucose = N-acetyl-alpha-neuraminosyl-(2->3)-beta-D-galactosyl-(1->4)-[alpha-L-fucosyl-(1->3)]-N-acetyl-beta-D-glucosamine + GDP + H(+) [RHEA:62836]
  a neolactoside nLc4Cer(d18:1(4E)) + GDP-beta-L-fucose = a neolactoside III(3)-alpha-Fuc-nLc4Cer(d18:1(4E)) + GDP + H(+) [RHEA:48332]
  a neolactoside VI(3)-alpha-NeuNAc-nLc6Cer + GDP-beta-L-fucose = a neolactoside VI(3)-alpha-NeuAc,III(3)-alphaFuc-nLc6Cer + GDP + H(+) [RHEA:48352]
  a neolactoside nLc6Cer(d18:1(4E)) + GDP-beta-L-fucose = a neolactoside III(3)-alpha-Fuc-nLc6Cer(d18:1(4E)) + GDP + H(+) [RHEA:48336]
Member: 4-galactosyl-N-acetylglucosaminide 3-alpha-L-fucosyltransferase (EC 2.4.1.152). Genes: H920_09354 (A0A091E2E9)
  an N-acetyl-alpha-neuraminyl-(2->3)-beta-D-galactosyl-(1->4)-N-acetyl-beta-D-glucosaminyl derivative + GDP-beta-L-fucose = an alpha-Neu5Ac-(2->3)-beta-D-Gal-(1->4)-[alpha-L-Fuc-(1->3)]-beta-D-GlcNAc derivative + GDP + H(+) [RHEA:56076]
  a beta-D-galactosyl-(1->4)-N-acetyl-beta-D-glucosaminyl derivative + GDP-beta-L-fucose = a beta-D-galactosyl-(1->4)-[alpha-L-fucosyl-(1->3)]-N-acetyl-beta-D-glucosaminyl derivative + GDP + H(+) [RHEA:14257]
  an alpha-Neu5Ac-(2->3)-beta-D-Gal-(1->4)-beta-D-GlcNAc-(1->3)-beta-D-Gal-(1->4)-beta-D-GlcNAc derivative + GDP-beta-L-fucose = an alpha-Neu5Ac-(2->3)-beta-D-Gal-(1->4)-beta-D-GlcNAc-(1->3)-beta-D-Gal-(1->4)-[alpha-L-Fuc-(1->3)]-beta-D-GlcNAc derivative + GDP + H(+) [RHEA:68044]
  an alpha-Neu5Ac-(2->3)-beta-D-Gal-(1->4)-beta-D-GlcNAc6S derivative + GDP-beta-L-fucose = an alpha-Neu5Ac-(2->3)-beta-D-Gal-(1->4)-[alpha-L-Fuc-(1->3)]-beta-D-GlcNAc6S derivative + GDP + H(+) [RHEA:62004]
Member: EGF-domain serine glucosyltransferase (EC 2.4.1.376); EGF-domain serine xylosyltransferase (EC 2.4.2.63). Genes: H920_15190 (A0A091CZR7)
  L-seryl-[EGF-like domain protein] + UDP-alpha-D-glucose = 3-O-(beta-D-glucosyl)-L-seryl-[EGF-like domain protein] + UDP + H(+) [RHEA:58116]
  L-seryl-[EGF-like domain protein] + UDP-alpha-D-xylose = 3-O-(beta-D-xylosyl)-L-seryl-[EGF-like domain protein] + UDP + H(+) [RHEA:62016]
Member. Genes: H920_11000 (A0A091D639)
  N(4)-(alpha-D-Man-(1->2)-alpha-D-Man-(1->2)-alpha-D-Man-(1->3)-[alpha-D-Man-(1->2)-alpha-D-Man-(1->3)-[alpha-D-Man-(1->2)-alpha-D-Man-(1->6)]-alpha-D-Man-(1->6)]-beta-D-Man-(1->4)-beta-D-GlcNAc-(1->4)-beta-D-GlcNAc)-L-asparaginyl-[protein] (N-glucan mannose isomer 9A1,2,3B1,2,3) + UDP-alpha-D-glucose = N(4)-(alpha-D-Glc-(1->3)-alpha-D-Man-(1->2)-alpha-D-Man-(1->2)-alpha-D-Man-(1->3)-[alpha-D-Man-(1->2)-alpha-D-Man-(1->3)-[alpha-D-Man-(1->2)-alpha-D-Man-(1->6)]-alpha-D-Man-(1->6)]-beta-D-Man-(1->4)-beta-D-GlcNAc-(1->4)-beta-D-GlcNAc)-L-asparaginyl-[protein] + UDP + H(+) [RHEA:61304]
Member: peptide-O-fucosyltransferase (EC 2.4.1.221). Genes: H920_01524 (A0A091E2W7), H920_01647 (A0A091E352)
  L-seryl-[protein] + GDP-beta-L-fucose = 3-O-(alpha-L-fucosyl)-L-seryl-[protein] + GDP + H(+) [RHEA:63644]
  L-threonyl-[protein] + GDP-beta-L-fucose = 3-O-(alpha-L-fucosyl)-L-threonyl-[protein] + GDP + H(+) [RHEA:70491]
Member: peptide-O-fucosyltransferase (EC 2.4.1.221). Genes: H920_10454 (A0A091DCU3), H920_07126 (A0A091DH69)
  L-threonyl-[protein] + GDP-beta-L-fucose = 3-O-(alpha-L-fucosyl)-L-threonyl-[protein] + GDP + H(+) [RHEA:70491]
  L-seryl-[protein] + GDP-beta-L-fucose = 3-O-(alpha-L-fucosyl)-L-seryl-[protein] + GDP + H(+) [RHEA:63644]
Member: polyprenal reductase (EC 1.3.1.94); 3-oxo-5alpha-steroid 4-dehydrogenase (NADP(+)) (EC 1.3.1.22). Genes: H920_12155 (A0A091D303)
  a di-trans,poly-cis-dolichal + NADP(+) = a di-trans,poly-cis-polyprenal + NADPH + H(+) [RHEA:80727]
  17beta-hydroxy-5alpha-androstan-3-one + NADP(+) = testosterone + NADPH + H(+) [RHEA:50820]
  androst-4-ene-3,17-dione + NADPH + H(+) = 5alpha-androstan-3,17-dione + NADP(+) [RHEA:50816]
  a 3-oxo-5alpha-steroid + NADP(+) = a 3-oxo-Delta(4)-steroid + NADPH + H(+) [RHEA:54384]
Other members. Genes: H920_19919 (A0A091CMQ0), H920_17895 (A0A091CRC5), H920_15180 (A0A091CZQ7), H920_15037 (A0A091CZW1), H920_13725 (A0A091D337), H920_12651 (A0A091D4J8), H920_09217 (A0A091DB72), H920_17874 (A0A091DD65), H920_07033 (A0A091DHA8), H920_07833 (A0A091DKF3), H920_07738 (A0A091DKP9), H920_07712 (A0A091DKS0), H920_06034 (A0A091DPR6), H920_04259 (A0A091DV49), H920_01773 (A0A091E0G4), H920_01422 (A0A091E1K9), H920_01159 (A0A091E264), H920_00217 (A0A091E6H5)

Pathway: protein glycosylation (protein modification) in Fukomys damarensis.
